EMBL GEMs Thauera aminoaromatica S2: Membrane Lipid Metabolism
Organism: Thauera aminoaromatica S2
58 reactions and 33 genes.
The model file names no subsystems; reactions are grouped by the subsystem or pathway that their identifiers have in BiGG, VMH, KEGG or MetaCyc, so a group may be only a fragment of its pathway.

reaction | equation | compartment | EC | gene rule | PMID
ACOAD1f: Acyl-CoA dehydrogenase (butanoyl-CoA) | Butanoyl-CoA + FAD <-> Crotonoyl-CoA + FADH2 | cytosol | 1.3.99.3 | WP_004312069.1 or WP_004325531.1 or WP_040828542.1 | -
ECOAH1: 3-hydroxyacyl-CoA dehydratase (3-hydroxybutanoyl-CoA) | (S)-3-Hydroxybutanoyl-CoA <-> Crotonoyl-CoA + H2O | cytosol | 4.2.1.55 | WP_004300927.1 or WP_004302873.1 or WP_004303024.1 or WP_004308191.1 or WP_004310537.1 or WP_004314659.1 or WP_004322698.1 | -
ACOAD2f: Acyl-CoA dehydrogenase (hexanoyl-CoA) | FAD + Hexanoyl-CoA (n-C6:0CoA) <-> FADH2 + Trans-Hex-2-enoyl-CoA | cytosol | 1.3.99.3 | WP_004312069.1 or WP_004325531.1 or WP_040828542.1 | -
ECOAH2: 3-hydroxyacyl-CoA dehydratase (3-hydroxyhexanoyl-CoA) | (S)-3-Hydroxyhexanoyl-CoA <-> H2O + Trans-Hex-2-enoyl-CoA | cytosol | 4.2.1.74 | WP_004300927.1 or WP_004302873.1 or WP_004303024.1 or WP_004308191.1 or WP_004310537.1 or WP_004314659.1 or WP_004322698.1 | -
ACOAD3f: Acyl-CoA dehydrogenase (octanoyl-CoA) | FAD + Octanoyl-CoA (n-C8:0CoA) <-> FADH2 + Trans-Oct-2-enoyl-CoA | cytosol | 1.3.99.3 | WP_004325531.1 or WP_040828542.1 | -
ECOAH3: 3-hydroxyacyl-CoA dehydratase (3-hydroxyoctanoyl-CoA) | (S)-3-Hydroxyoctanoyl-CoA <-> H2O + Trans-Oct-2-enoyl-CoA | cytosol | 4.2.1.74 | WP_004300927.1 or WP_004302873.1 or WP_004303024.1 or WP_004308191.1 or WP_004310537.1 or WP_004314659.1 or WP_004322698.1 | -
ACOAD5f: Acyl-CoA dehydrogenase (dodecanoyl-CoA) | Dodecanoyl-CoA (n-C12:0CoA) + FAD -> Trans-Dodec-2-enoyl-CoA + FADH2 | cytosol | 1.3.99.3 | WP_004325531.1 or WP_040828542.1 | -
ECOAH5: 3-hydroxyacyl-CoA dehydratase (3-hydroxydodecanoyl-CoA) | (S)-3-Hydroxydodecanoyl-CoA <-> Trans-Dodec-2-enoyl-CoA + H2O | cytosol | 4.2.1.74 | WP_004300927.1 or WP_004302873.1 or WP_004303024.1 or WP_004308191.1 or WP_004310537.1 or WP_004314659.1 or WP_004322698.1 | -
ACOAD6f: Acyl-CoA dehydrogenase (tetradecanoyl-CoA) | FAD + Tetradecanoyl-CoA (n-C14:0CoA) <-> FADH2 + Trans-Tetradec-2-enoyl-CoA | cytosol | 1.3.99.3 | WP_004325531.1 or WP_040828542.1 | -
CTECOAI6: 3-cis-2-trans-enoyl-CoA isomerase | Tetradecenoyl-CoA (n-C14:1CoA) <-> Trans-Tetradec-2-enoyl-CoA | cytosol | 5.3.3.8 | WP_004302873.1 or WP_004303024.1 or WP_004308191.1 or WP_004310537.1 or WP_004314659.1 or WP_040829626.1 | -
ECOAH6: 3-hydroxyacyl-CoA dehydratase (3-hydroxytetradecanoyl-CoA) | (S)-3-Hydroxytetradecanoyl-CoA <-> H2O + Trans-Tetradec-2-enoyl-CoA | cytosol | 4.2.1.74 | WP_004300927.1 or WP_004302873.1 or WP_004303024.1 or WP_004308191.1 or WP_004310537.1 or WP_004314659.1 or WP_004322698.1 | -
ACOAD8f: Acyl-CoA dehydrogenase (octadecanoyl-CoA) | FAD + Stearoyl-CoA (n-C18:0CoA) <-> FADH2 + Trans-Octadec-2-enoyl-CoA | cytosol | - | WP_004325531.1 or WP_040828542.1 | -
CTECOAI8: 3-cis-2-trans-enoyl-CoA isomerase | Octadecenoyl-CoA (n-C18:1CoA) <-> Trans-Octadec-2-enoyl-CoA | cytosol | 5.3.3.8 | WP_004302873.1 or WP_004303024.1 or WP_004308191.1 or WP_004310537.1 or WP_004314659.1 or WP_040829626.1 | -
ECOAH8: 3-hydroxyacyl-CoA dehydratase (3-hydroxyoctadecanoyl-CoA) | (S)-3-Hydroxyoctadecanoyl-CoA <-> H2O + Trans-Octadec-2-enoyl-CoA | cytosol | 4.2.1.134 | WP_004300927.1 or WP_004302873.1 or WP_004303024.1 or WP_004308191.1 or WP_004310537.1 or WP_004314659.1 | -
CTECOAI7: 3-cis-2-trans-enoyl-CoA isomerase | Hexadecenoyl-CoA (n-C16:1CoA) <-> Trans-Hexadec-2-enoyl-CoA | cytosol | 5.3.3.8 | WP_004302873.1 or WP_004303024.1 or WP_004308191.1 or WP_004310537.1 or WP_004314659.1 or WP_040829626.1 | -
ACOAD7f: Acyl-CoA dehydrogenase (hexadecanoyl-CoA) | FAD + Palmitoyl-CoA (n-C16:0CoA) <-> FADH2 + Trans-Hexadec-2-enoyl-CoA | cytosol | 1.3.99.3 | WP_004325531.1 or WP_040828542.1 | -
ECOAH7: 3-hydroxyacyl-CoA dehydratase (3-hydroxyhexadecanoyl-CoA) | (S)-3-Hydroxyhexadecanoyl-CoA <-> H2O + Trans-Hexadec-2-enoyl-CoA | cytosol | 4.2.1.74 | WP_004300927.1 or WP_004302873.1 or WP_004303024.1 or WP_004308191.1 or WP_004310537.1 or WP_004314659.1 or WP_004322698.1 | -
ACACT1r: Acetyl-CoA C-acetyltransferase | 2 Acetyl-CoA <-> Acetoacetyl-CoA + CoA | cytosol | 2.3.1.9 | WP_004298625.1 or WP_004299880.1 or WP_004300924.1 or WP_004300932.1 | -
HACD1: 3-hydroxyacyl-CoA dehydrogenase (acetoacetyl-CoA) | Acetoacetyl-CoA + H+ + NADH <-> (S)-3-Hydroxybutanoyl-CoA + NAD+ | cytosol | 1.1.1.35 | WP_004265849.1 or WP_004300927.1 | -
HACD1i: 3-hydroxyacyl-CoA dehydrogenase (acetoacetyl-CoA) | (S)-3-Hydroxybutanoyl-CoA + NAD+ -> Acetoacetyl-CoA + H+ + NADH | cytosol | 1.1.1.35 | WP_004300927.1 or WP_004310250.1 or WP_040829626.1 | -
KAT1: 3-ketoacyl-CoA thiolase | Acetoacetyl-CoA + CoA -> 2 Acetyl-CoA | cytosol | 2.3.1.9 | WP_004300924.1 or WP_004312070.1 | -
ACACT2r: Acetyl-CoA C-acyltransferase (butanoyl-CoA) (r) | Acetyl-CoA + Butanoyl-CoA <-> 3-Oxohexanoyl-CoA + CoA | cytosol | 2.3.1.9 | WP_004298625.1 or WP_004300924.1 or WP_004300932.1 | -
HACD2: 3-hydroxyacyl-CoA dehydrogenase (3-oxohexanoyl-CoA) | 3-Oxohexanoyl-CoA + H+ + NADH <-> (S)-3-Hydroxyhexanoyl-CoA + NAD+ | cytosol | 1.1.1.35 | WP_004265849.1 or WP_004300927.1 or WP_004300931.1 | -
HACD2i: 3-hydroxyacyl-CoA dehydrogenase (3-oxohexanoyl-CoA) | (S)-3-Hydroxyhexanoyl-CoA + NAD+ -> 3-Oxohexanoyl-CoA + H+ + NADH | cytosol | 1.1.1.35 | WP_004300927.1 or WP_004310250.1 or WP_040829626.1 | -
ACACT3r: Acetyl-CoA C-acyltransferase (hexanoyl-CoA) (r) | Acetyl-CoA + Hexanoyl-CoA (n-C6:0CoA) <-> 3-Oxooctanoyl-CoA + CoA | cytosol | 2.3.1.9 | WP_004298625.1 or WP_004300924.1 or WP_004300932.1 | -
HACD3: 3-hydroxyacyl-CoA dehydrogenase (3-oxooctanoyl-CoA) | 3-Oxooctanoyl-CoA + H+ + NADH <-> (S)-3-Hydroxyoctanoyl-CoA + NAD+ | cytosol | 1.1.1.35 | WP_004265849.1 or WP_004300927.1 or WP_004300931.1 | -
HACD3i: 3-hydroxyacyl-CoA dehydrogenase (3-oxooctanoyl-CoA) | (S)-3-Hydroxyoctanoyl-CoA + NAD+ -> 3-Oxooctanoyl-CoA + H+ + NADH | cytosol | 1.1.1.35 | WP_004300927.1 or WP_004310250.1 or WP_040829626.1 | -
ACACT4r: Acetyl-CoA C-acyltransferase (octanoyl-CoA) (r) | Acetyl-CoA + Octanoyl-CoA (n-C8:0CoA) <-> 3-Oxodecanoyl-CoA + CoA | cytosol | 2.3.1.9 | WP_004298625.1 or WP_004300924.1 or WP_004300932.1 | -
HACD4: 3-hydroxyacyl-CoA dehydrogenase (3-oxodecanoyl-CoA) | 3-Oxodecanoyl-CoA + H+ + NADH <-> (S)-3-Hydroxydecanoyl-CoA + NAD+ | cytosol | 1.1.1.35 | WP_004265849.1 or WP_004300927.1 or WP_004300931.1 | -
ECOAH4: 3-hydroxyacyl-CoA dehydratase (3-hydroxydecanoyl-CoA) | (S)-3-Hydroxydecanoyl-CoA <-> Trans-Dec-2-enoyl-CoA + H2O | cytosol | 4.2.1.74 | WP_004300927.1 or WP_004302873.1 or WP_004303024.1 or WP_004308191.1 or WP_004310537.1 or WP_004314659.1 or WP_004322698.1 | -
ACOAD4f: Acyl-CoA dehydrogenase (decanoyl-CoA) | Decanoyl-CoA (n-C10:0CoA) + FAD <-> Trans-Dec-2-enoyl-CoA + FADH2 | cytosol | 1.3.99.3 | WP_004325531.1 or WP_040828542.1 | -
HACD4i: 3-hydroxyacyl-CoA dehydrogenase (3-oxodecanoyl-CoA) | (S)-3-Hydroxydecanoyl-CoA + NAD+ -> 3-Oxodecanoyl-CoA + H+ + NADH | cytosol | 1.1.1.35 | WP_004300927.1 or WP_004310250.1 or WP_040829626.1 | -
ACACT6r: Acetyl-CoA C-acyltransferase (dodecanoyl-CoA) (r) | Acetyl-CoA + Dodecanoyl-CoA (n-C12:0CoA) <-> 3-Oxotetradecanoyl-CoA + CoA | cytosol | 2.3.1.9 | WP_004298625.1 or WP_004300924.1 or WP_004300932.1 | -
HACD6: 3-hydroxyacyl-CoA dehydrogenase (3-oxotetradecanoyl-CoA) | 3-Oxotetradecanoyl-CoA + H+ + NADH <-> (S)-3-Hydroxytetradecanoyl-CoA + NAD+ | cytosol | 1.1.1.35 | WP_004265849.1 or WP_004300927.1 or WP_004300931.1 | -
HACD6i: 3-hydroxyacyl-CoA dehydrogenase (3-oxotetradecanoyl-CoA) | (S)-3-Hydroxytetradecanoyl-CoA + NAD+ -> 3-Oxotetradecanoyl-CoA + H+ + NADH | cytosol | 1.1.1.35 | WP_004300927.1 or WP_004310250.1 or WP_040829626.1 | -
ACACT7r: Acetyl-CoA C-acyltransferase (tetradecanoyl-CoA) (r) | Acetyl-CoA + Tetradecanoyl-CoA (n-C14:0CoA) <-> 3-Oxohexadecanoyl-CoA + CoA | cytosol | 2.3.1.9 | WP_004298625.1 or WP_004300924.1 or WP_004300932.1 | -
HACD7: 3-hydroxyacyl-CoA dehydrogenase (3-oxohexadecanoyl-CoA) | 3-Oxohexadecanoyl-CoA + H+ + NADH <-> (S)-3-Hydroxyhexadecanoyl-CoA + NAD+ | cytosol | 1.1.1.35 | WP_004265849.1 or WP_004300927.1 or WP_004300931.1 | -
HACD7i: 3-hydroxyacyl-CoA dehydrogenase (3-oxohexadecanoyl-CoA) | (S)-3-Hydroxyhexadecanoyl-CoA + NAD+ -> 3-Oxohexadecanoyl-CoA + H+ + NADH | cytosol | 1.1.1.35 | WP_004300927.1 or WP_004310250.1 or WP_040829626.1 | -
ACACT8r: Acetyl-CoA acyltransferase (hexadecanoyl-CoA), (r) | 3-Oxooctadecanoyl-CoA + CoA <-> Acetyl-CoA + Palmitoyl-CoA (n-C16:0CoA) | cytosol | - | WP_004298625.1 or WP_004300924.1 | -
ACCOAC: Acetyl-CoA carboxylase | Acetyl-CoA + ATP + Bicarbonate -> ADP + H+ + Malonyl-CoA + Phosphate | cytosol | 6.4.1.2 | WP_004304287.1 and WP_004304289.1 and WP_004306310.1 and WP_004323343.1 | -
MCOATA: Malonyl-CoA-ACP transacylase | Acyl carrier protein + Malonyl-CoA <-> CoA + Malonyl-[acyl-carrier protein] | cytosol | 2.3.1.86 | WP_004302728.1 or (WP_002930040.1 and WP_004302728.1) | -
C120SN: Fatty acid biosynthesis (n-C12:0) | Acetoacetyl-ACP + 14 H+ + 4 Malonyl-[acyl-carrier protein] + 10 NADPH -> 4 Acyl carrier protein + 4 CO2 + Dodecanoyl-ACP (n-C12:0ACP) + 5 H2O + 10 NADP+ | cytosol | - | WP_004301433.1 and WP_004302724.1 and WP_004302726.1 and WP_004318356.1 | -
ACOATA: Acetyl-CoA ACP transacylase | Acyl carrier protein + Acetyl-CoA <-> Acetyl-ACP + CoA | cytosol | 2.3.1.86 | WP_004302724.1 or WP_004302731.1 or (WP_002930040.1 and WP_004302731.1) | -
KAS14: Beta-ketoacyl-ACP synthase | Acetyl-ACP + H+ + Malonyl-[acyl-carrier protein] -> Acyl carrier protein + Acetoacetyl-ACP + CO2 | cytosol | 2.3.1.86 | WP_004302724.1 or WP_004302731.1 | -
C140SN: Fatty acid biosynthesis (n-C14:0) | Acetoacetyl-ACP + 17 H+ + 5 Malonyl-[acyl-carrier protein] + 12 NADPH -> 5 Acyl carrier protein + 5 CO2 + 6 H2O + Myristoyl-ACP (n-C14:0ACP) + 12 NADP+ | cytosol | - | WP_004301433.1 and WP_004302724.1 and WP_004302726.1 and WP_004318356.1 | -
PASYN_EC: Phosphatidic acid synthase (Ecoli) | Glycerol 3-phosphate + 0.14 Cis-hexadec-9-enoyl-[acyl-carrier protein] (n-C16:1) + 0.04 Myristoyl-ACP (n-C14:0ACP) + Cis-octadec-11-enoyl-[acyl-carrier protein] (n-C18:1) + 0.72 Palmitoyl-ACP (n-C16:0ACP) + 0.1 Cis-tetradec-7-enoyl-[acyl-carrier protein] (n-C14:1) -> 2 Acyl carrier protein + 0.02 Phosphatidate (E.coli) | cytosol | - | - | -
DASYN_EC: CDP-Diacylglycerol synthetase (Ecoli) | CTP + H+ + 0.02 Phosphatidate (E.coli) <-> Diphosphate + 0.02 CDPdiacylglycerol (E coli) | cytosol | - | WP_004301420.1 | -
PGSA_EC: Phosphatidylglycerol synthase (Ecoli) | Glycerol 3-phosphate + 0.02 CDPdiacylglycerol (E coli) <-> CMP + H+ + 0.02 Phosphatidylglycerophosphate (Ecoli) | cytosol | - | WP_004324894.1 | -
PGPP_EC: Phosphatidylglycerol phosphate phosphatase (Ecoli) | H2O + 0.02 Phosphatidylglycerophosphate (Ecoli) -> Phosphate + 0.02 Phosphatidylglycerol (Ecoli) | cytosol | 3.1.3.27 | WP_004306772.1 | -
C160SN: Fatty acid biosynthesis (n-C16:0) | Acetoacetyl-ACP + 20 H+ + 6 Malonyl-[acyl-carrier protein] + 14 NADPH -> 6 Acyl carrier protein + 6 CO2 + 7 H2O + 14 NADP+ + Palmitoyl-ACP (n-C16:0ACP) | cytosol | - | WP_004301433.1 and WP_004302724.1 and WP_004302726.1 and WP_004318356.1 | -
KAS16: 3-hydroxy-myristoyl-ACP synthesis | Dodecanoyl-ACP (n-C12:0ACP) + 2 H+ + Malonyl-[acyl-carrier protein] + NADPH -> (R)-3-Hydroxytetradecanoyl-[acyl-carrier protein] + Acyl carrier protein + CO2 + NADP+ | cytosol | - | WP_004302724.1 and WP_004302726.1 | -
KAS15: Beta-ketoacyl-ACP synthase (2) | Acetyl-CoA + H+ + Malonyl-[acyl-carrier protein] -> Acetoacetyl-ACP + CO2 + CoA | cytosol | 2.3.1.180 | WP_004302724.1 or WP_004302731.1 | -
MACPD: Malonyl-ACP decarboxylase | H+ + Malonyl-[acyl-carrier protein] -> Acetyl-ACP + CO2 | cytosol | 4.1.1.87 | WP_004302724.1 or WP_004302731.1 | -
ACACT5r: Acetyl-CoA C-acyltransferase (decanoyl-CoA) (r) | 3-Oxododecanoyl-CoA + CoA -> Acetyl-CoA + Decanoyl-CoA (n-C10:0CoA) | cytosol | 2.3.1.9 | WP_004298625.1 or WP_004300924.1 or WP_004300932.1 | -
HACD5: 3-hydroxyacyl-CoA dehydrogenase (3-oxododecanoyl-CoA) | 3-Oxododecanoyl-CoA + H+ + NADH <-> (S)-3-Hydroxydodecanoyl-CoA + NAD+ | cytosol | 1.1.1.35 | WP_004265849.1 or WP_004300927.1 or WP_004300931.1 | -
HACD5i: 3-hydroxyacyl-CoA dehydrogenase (3-oxododecanoyl-CoA) | (S)-3-Hydroxydodecanoyl-CoA + NAD+ -> 3-Oxododecanoyl-CoA + H+ + NADH | cytosol | 1.1.1.35 | WP_004300927.1 or WP_004310250.1 or WP_040829626.1 | -
HACD8: 3-hydroxyacyl-CoA dehydrogenase (3-oxooctadecanoyl-CoA), peroxisomal | 3-Oxooctadecanoyl-CoA + H+ + NADH <-> (S)-3-Hydroxyoctadecanoyl-CoA + NAD+ | cytosol | 1.1.1.35 | WP_004265849.1 or WP_004300927.1 | -
HACD8i: 3-hydroxyacyl-CoA dehydrogenase (3-oxooctadecanoyl-CoA) | (S)-3-Hydroxyoctadecanoyl-CoA + NAD+ -> 3-Oxooctadecanoyl-CoA + H+ + NADH | cytosol | 1.1.1.35 | WP_004300927.1 or WP_040829626.1 | -

Genes: WP_004298625.1, WP_004299880.1, WP_004300924.1, WP_004300932.1, WP_004304287.1, WP_004304289.1, WP_004306310.1, WP_004323343.1, WP_004312069.1, WP_004325531.1, WP_040828542.1, WP_004302724.1, WP_004302731.1, WP_002930040.1, WP_004301433.1, WP_004302726.1, WP_004318356.1, WP_004302873.1, WP_004303024.1, WP_004308191.1, WP_004310537.1, WP_004314659.1, WP_040829626.1, WP_004301420.1, WP_004300927.1, WP_004322698.1, WP_004265849.1, WP_004310250.1, WP_004300931.1, WP_004312070.1, WP_004302728.1, WP_004306772.1, WP_004324894.1